One subsystem of AGORA2 Lachnospira pectinoschiza ERR1022352, a genome-scale metabolic model of Lachnospira pectinoschiza ERR1022352, version 2.01: 4 reactions and 6 genes.
Reactions are grouped by the subsystem they have in other AGORA2 strains.

reaction | equation | compartment | EC | gene rule | PMID
Acetoacetyl Coenzyme A:Acetate Coa-Transferase | Acetoacetate + ATP + CoA => Acetoacetyl-CoA + AMP + Diphosphate | cytoplasm | 6.2.1.16 | unknown gene and (ERR1022352.contigs.RAST.CDS.501 or ERR1022352.contigs.RAST.CDS.934 or ERR1022352.contigs.RAST.CDS.2070) | -
2-Oxobutanoate formate lyase | 2-Oxobutanoate + CoA => Formate + Propanoyl-CoA | cytoplasm | 2.3.1.54 | ERR1022352.contigs.RAST.CDS.1298 | -
Phosphate acetyltransferase | phosphate + Propanoyl-CoA => CoA + Propanoyl phosphate | cytoplasm | 2.3.1.8 | ERR1022352.contigs.RAST.CDS.1133 | -
Propionate kinase | ADP + Propanoyl phosphate <=> ATP + Propionate | cytoplasm | 2.7.2.1 | ERR1022352.contigs.RAST.CDS.1132 | -

Subsystem: Propanoate metabolism